# Glycine, serine and threonine metabolism - Tateyamaria omphalii
KEGG pathway tom00260
Organism: Tateyamaria omphalii (Prokaryotes > Bacteria > Alphaproteobacteria > Tateyamaria)
Projected from a reference pathway through KEGG orthologs, so not all of it need apply to this organism.
Class: Metabolism > Amino acid metabolism

Serine biosynthesis, glycerate-3P => serine (module M00020, complete in this genome)
Step 1: 3-Phospho-D-glycerate <=> 3-Phosphonooxypyruvate. 3-Phospho-D-glycerate + NAD+ <=> 3-Phosphonooxypyruvate + NADH + H+ (R01513, EC 1.1.1.95). Catalysed by D-3-phosphoglycerate dehydrogenase / 2-oxoglutarate reductase: BWR18_13260, BWR18_16240.
Step 2: 3-Phosphonooxypyruvate <=> O-Phospho-L-serine. O-Phospho-L-serine + 2-Oxoglutarate <=> 3-Phosphonooxypyruvate + L-Glutamate (R04173, EC 2.6.1.52). Catalysed by phosphoserine aminotransferase: BWR18_16235.
Step 3: O-Phospho-L-serine => L-Serine. O-Phospho-L-serine + H2O <=> L-Serine + Orthophosphate (R00582, EC 3.1.3.3). Catalysed by phosphoserine phosphatase: BWR18_16230.

Betaine biosynthesis, choline => betaine (module M00555, complete in this genome)
Step 1: Choline => Betaine aldehyde. Choline + Acceptor <=> Betaine aldehyde + Reduced acceptor (R01025, EC 1.1.99.1). Catalysed by choline dehydrogenase: BWR18_04165.
Step 2: Betaine aldehyde => Betaine. Betaine aldehyde + NAD+ + H2O <=> Betaine + NADH + 2 H+ (R02565, EC 1.2.1.8). Catalysed by betaine-aldehyde dehydrogenase: BWR18_04160. Alternatively: Betaine aldehyde + NADP+ + H2O <=> Betaine + NADPH + 2 H+ (R02566, EC 1.2.1.8). Catalysed by betaine-aldehyde dehydrogenase: BWR18_04160.

Threonine biosynthesis, aspartate => homoserine => threonine (module M00018, partly present)
Step 1: L-Aspartate => 4-Phospho-L-aspartate. ATP + L-Aspartate <=> ADP + 4-Phospho-L-aspartate (R00480, EC 2.7.2.4). Catalysed by aspartate kinase: BWR18_10395.
Step 2: 4-Phospho-L-aspartate => L-Aspartate 4-semialdehyde. L-Aspartate 4-semialdehyde + Orthophosphate + NADP+ <=> 4-Phospho-L-aspartate + NADPH + H+ (R02291, EC 1.2.1.11). Catalysed by aspartate-semialdehyde dehydrogenase: BWR18_15895.
Step 3: L-Aspartate 4-semialdehyde <=> L-Homoserine. L-Homoserine + NAD+ <=> L-Aspartate 4-semialdehyde + NADH + H+ (R01773, EC 1.1.1.3). Catalysed by homoserine dehydrogenase: BWR18_09630. Alternatively: L-Homoserine + NADP+ <=> L-Aspartate 4-semialdehyde + NADPH + H+ (R01775, EC 1.1.1.3). Catalysed by homoserine dehydrogenase: BWR18_09630.
Step 4: L-Homoserine => O-Phospho-L-homoserine. Reaction R01771. No gene is listed for this step.
Step 5: O-Phospho-L-homoserine => L-Threonine. O-Phospho-L-homoserine + H2O <=> L-Threonine + Orthophosphate (R01466, EC 4.2.3.1). Catalysed by threonine synthase: BWR18_10515.

Betaine degradation, bacteria, betaine => pyruvate (module M00975, partly present)
Step 1: Betaine => N,N-Dimethylglycine. Reaction R13016. No gene is listed for this step.
Step 2: N,N-Dimethylglycine => Sarcosine. N,N-Dimethylglycine + Tetrahydrofolate + Electron-transferring flavoprotein <=> Sarcosine + 5,10-Methylenetetrahydrofolate + Reduced electron-transferring flavoprotein (R01565, EC 1.5.8.4). Catalysed by dimethylglycine dehydrogenase: BWR18_14145, BWR18_06035, BWR18_06045, BWR18_12820, BWR18_15290, BWR18_17915.
Step 3: Sarcosine => Glycine. Sarcosine + H2O + Oxygen <=> Glycine + Formaldehyde + Hydrogen peroxide (R00610, EC 1.5.3.1). Catalysed by sarcosine oxidase, subunit alpha: BWR18_02030; sarcosine oxidase, subunit beta: BWR18_02005; sarcosine oxidase, subunit delta: BWR18_02025; sarcosine oxidase, subunit gamma: BWR18_02035. Alternatively: Sarcosine + Tetrahydrofolate + Oxygen <=> Glycine + 5,10-Methylenetetrahydrofolate + Hydrogen peroxide (R12967, EC 1.5.3.24). Catalysed by sarcosine oxidase, subunit alpha: BWR18_02030; sarcosine oxidase, subunit beta: BWR18_02005; sarcosine oxidase, subunit delta: BWR18_02025; sarcosine oxidase, subunit gamma: BWR18_02035.
Step 4: Glycine <=> L-Serine. 5,10-Methylenetetrahydrofolate + Glycine + H2O <=> Tetrahydrofolate + L-Serine (R00945, EC 2.1.2.1). Catalysed by glycine hydroxymethyltransferase: glyA (BWR18_03015).
Step 5: L-Serine => Pyruvate. L-Serine <=> Pyruvate + Ammonia (R00220, EC 4.3.1.17, 4.3.1.19). Catalysed by L-serine dehydratase: BWR18_04755; threonine dehydratase: BWR18_03370, BWR18_15130, BWR18_16645.

Glycine cleavage system (module M00621, partly present)
Step 1: Glycine + Lipoylprotein => [Protein]-S8-aminomethyldihydrolipoyllysine + CO2. Reaction R03425. No gene is listed for this step.
Step 2: [Protein]-S8-aminomethyldihydrolipoyllysine + Tetrahydrofolate <=> Dihydrolipoylprotein + 5,10-Methylenetetrahydrofolate + Ammonia (R04125, EC 2.1.2.10). Catalysed by glycine cleavage system T protein (aminomethyltransferase): BWR18_13275.
Step 3: Dihydrolipoylprotein => Lipoylprotein. Dihydrolipoylprotein + NAD+ <=> Lipoylprotein + NADH + H+ (R03815, EC 1.8.1.4). Catalysed by dihydrolipoyl dehydrogenase: BWR18_00930, BWR18_05370.
Step 4: From the substrate of step 2: Glycine + Tetrahydrofolate => Ammonia + 5,10-Methylenetetrahydrofolate. Glycine + Tetrahydrofolate + NAD+ <=> 5,10-Methylenetetrahydrofolate + Ammonia + CO2 + NADH + H+ (R01221, EC 1.4.1.27). Catalysed by dihydrolipoyl dehydrogenase: BWR18_00930, BWR18_05370; glycine cleavage system T protein (aminomethyltransferase): BWR18_13275.

Further reactions
- Ectoine => N(alpha)-Acetyl-L-2,4-diaminobutyrate. Ectoine + H2O <=> N(alpha)-Acetyl-L-2,4-diaminobutyrate (R09800, EC 3.5.4.44). Catalysed by ectoine hydrolase: BWR18_17445.
- 5-Hydroxyectoine <=> (2S,3S)-2-Acetamido-3-hydroxy-4-aminobutyrate. 5-Hydroxyectoine + H2O <=> (2S,3S)-2-Acetamido-3-hydroxy-4-aminobutyrate (R13638, EC 3.5.4.44). Catalysed by ectoine hydrolase: BWR18_17445.
- L-Threonine <=> Glycine. L-Threonine <=> Glycine + Acetaldehyde (R00751, EC 4.1.2.48). Catalysed by threonine aldolase: BWR18_14315.
- Glycine <=> L-2-Amino-3-oxobutanoic acid. Acetyl-CoA + Glycine <=> CoA + L-2-Amino-3-oxobutanoic acid (R00371, EC 2.3.1.29). Catalysed by glycine C-acetyltransferase: BWR18_16265.
- Aminoacetone => Methylglyoxal. Aminoacetone + H2O + Oxygen <=> Methylglyoxal + Ammonia + Hydrogen peroxide (R02529, EC 1.4.3.4). Catalysed by monoamine oxidase: BWR18_15485.
- Glycine <=> Glyoxylate. Glycine + 2-Oxoglutarate <=> Glyoxylate + L-Glutamate (R00372, EC 2.6.1.44). Catalysed by alanine-glyoxylate transaminase / serine-glyoxylate transaminase / serine-pyruvate transaminase: BWR18_09895, BWR18_19285, BWR18_19330.
- Creatine => Sarcosine. Creatine + H2O <=> Sarcosine + Urea (R01566, EC 3.5.3.3). Catalysed by creatinase: BWR18_15040.
- Glycine => 5-Aminolevulinate. Succinyl-CoA + Glycine <=> 5-Aminolevulinate + CoA + CO2 (R00830, EC 2.3.1.37). Catalysed by 5-aminolevulinate synthase: BWR18_20135, BWR18_05770.
- Glycine <=> L-Allothreonine. L-Allothreonine <=> Glycine + Acetaldehyde (R06171, EC 4.1.2.48). Catalysed by threonine aldolase: BWR18_14315.
- L-Threonine => 2-Oxobutanoate. L-Threonine <=> 2-Oxobutanoate + Ammonia (R00996, EC 4.3.1.19). Catalysed by threonine dehydratase: BWR18_03370, BWR18_15130, BWR18_16645.
- L-Threonine => L-2-Amino-3-oxobutanoic acid. L-Threonine + NAD+ <=> L-2-Amino-3-oxobutanoic acid + NADH + H+ (R01465, EC 1.1.1.103). Catalysed by threonine 3-dehydrogenase: BWR18_16260.
- L-Serine <=> Hydroxypyruvate. L-Serine + Pyruvate <=> Hydroxypyruvate + L-Alanine (R00585, EC 2.6.1.51). Catalysed by alanine-glyoxylate transaminase / serine-glyoxylate transaminase / serine-pyruvate transaminase: BWR18_09895, BWR18_19285, BWR18_19330.
- L-Serine <=> Glycine. L-Serine + Glyoxylate <=> Hydroxypyruvate + Glycine (R00588, EC 2.6.1.45). Catalysed by alanine-glyoxylate transaminase / serine-glyoxylate transaminase / serine-pyruvate transaminase: BWR18_09895, BWR18_19285, BWR18_19330.
- L-Serine => L-Tryptophan. L-Serine + Indoleglycerol phosphate <=> L-Tryptophan + D-Glyceraldehyde 3-phosphate + H2O (R02722, EC 4.2.1.20). Catalysed by tryptophan synthase alpha chain: BWR18_03600; tryptophan synthase beta chain: BWR18_03515.
- D-Glycerate <=> Hydroxypyruvate. D-Glycerate + NAD+ <=> Hydroxypyruvate + NADH + H+ (R01388, EC 1.1.1.81). Catalysed by glyoxylate/hydroxypyruvate reductase: BWR18_18935.
- D-Glycerate <=> Hydroxypyruvate. D-Glycerate + NADP+ <=> Hydroxypyruvate + NADPH + H+ (R01392, EC 1.1.1.79, 1.1.1.81). Catalysed by glyoxylate/hydroxypyruvate reductase: BWR18_18935.
- D-Glycerate => 2-Phospho-D-glycerate. D-Glycerate + ATP <=> 2-Phospho-D-glycerate + ADP (R08572, EC 2.7.1.165). Catalysed by glycerate 2-kinase: BWR18_03865.
- 2-Phospho-D-glycerate <=> 3-Phospho-D-glycerate (R01518, EC 5.4.2.11, 5.4.2.12). Catalysed by 2,3-bisphosphoglycerate-independent phosphoglycerate mutase: BWR18_15620; 2,3-bisphosphoglycerate-dependent phosphoglycerate mutase: BWR18_07145.

Modules complete in this genome
- Serine biosynthesis, glycerate-3P => serine (M00020)
- Betaine biosynthesis, choline => betaine (M00555)
